Aory_draft (panAsp-GEM): Sterigmatocystin/Aflatoxin biosynthesis
Organism: Aspergillus oryzae
45 reactions and 25 genes.

1. Fatty acid synthase
   acetyl-CoA + 9 malonyl-CoA + oxygen => norsolorinic acid  (cytosol)
   Genes: AO090011000300

2. Norsolorinic acid reductase, EC 1.1.1.-
   NADPH + norsolorinic acid => averantin + NADP(+)  (cytosol)
   Genes: AO090003001305

3. cytochrome P450 monooxygenase, EC 1.14.-.-
   averantin + NADPH + oxygen => H2O + 5-hydroxyaverantin + NADP(+)  (cytosol)
   Genes: AO090026000030

4. Short-chain alcohol dehydrogenases
   5-hydroxyaverantin + NAD(+) + S-adenosyl-L-methionine => averufin + NADH  (cytosol)
   Genes: AO090003001121

5. Sterigmatocystin biosynthesis protein stcO
   averufin + oxygen => H2O + versiconal hemiacetal acetate  (cytosol)
   Genes: AO090003001103

6. Sterigmatocystin biosynthesis lipase/esterase STCI
   H2O + versiconal hemiacetal acetate => S-adenosyl-L-methionine + versiconal  (cytosol)
   Genes: AO090003000571

7. Demethylsterigmatocystin 6-O-methyltransferase, EC 2.1.1.109
   6-demethylsterigmatocystin + S-adenosyl-L-methionine => S-adenosyl-L-homocysteine + sterigmatocystin  (cytosol)
   Genes: AO090020000676

8. Demethylsterigmatocystin 6-O-methyltransferase, EC 2.1.1.110
   S-adenosyl-L-methionine + sterigmatocystin => 7-O-methylsterigmatocystin + S-adenosyl-L-homocysteine  (cytosol)
   Genes: AO090102000368

9. O-Methylsterigmatocystin oxidoreductase, EC 1.14.1.-
   NADPH + oxygen + 7-O-methylsterigmatocystin => aflatoxin B1 + H2O + NADP(+)  (cytosol)
   Genes: AO090023000508

10. O-Methylsterigmatocystin oxidoreductase, EC 1.14.1.-
   NADPH + oxygen + 7-O-methylsterigmatocystin => aflatoxin B1 + H2O + NADP(+)  (cytosol)
   Genes: AO090038000425

11. O-Methylsterigmatocystin oxidoreductase, EC 1.14.1.-
   NADPH + oxygen + 7-O-methylsterigmatocystin => aflatoxin B1 + H2O + NADP(+)  (cytosol)
   Genes: AO090102000246

12. O-Methylsterigmatocystin oxidoreductase, EC 1.14.1.-
   NADPH + oxygen + 7-O-methylsterigmatocystin => aflatoxin B1 + H2O + NADP(+)  (cytosol)
   Genes: AO090005001159

13. O-Methylsterigmatocystin oxidoreductase, EC 1.14.1.-
   NADPH + oxygen + 7-O-methylsterigmatocystin => aflatoxin B1 + H2O + NADP(+)  (cytosol)
   Genes: AO090005000103

14. O-Methylsterigmatocystin oxidoreductase, EC 1.14.1.-
   NADPH + oxygen + 7-O-methylsterigmatocystin => aflatoxin G1 + H2O + NADP(+)  (cytosol)
   Genes: AO090023000508

15. O-Methylsterigmatocystin oxidoreductase, EC 1.14.1.-
   NADPH + oxygen + 7-O-methylsterigmatocystin => aflatoxin G1 + H2O + NADP(+)  (cytosol)
   Genes: AO090038000425

16. O-Methylsterigmatocystin oxidoreductase, EC 1.14.1.-
   NADPH + oxygen + 7-O-methylsterigmatocystin => aflatoxin G1 + H2O + NADP(+)  (cytosol)
   Genes: AO090102000246

17. O-Methylsterigmatocystin oxidoreductase, EC 1.14.1.-
   NADPH + oxygen + 7-O-methylsterigmatocystin => aflatoxin G1 + H2O + NADP(+)  (cytosol)
   Genes: AO090005001159

18. O-Methylsterigmatocystin oxidoreductase, EC 1.14.1.-
   NADPH + oxygen + 7-O-methylsterigmatocystin => aflatoxin G1 + H2O + NADP(+)  (cytosol)
   Genes: AO090005000103

19. Demethylsterigmatocystin 6-O-methyltransferase, EC 2.1.1.110
   S-adenosyl-L-methionine + sterigmatocystin => 7-O-methylsterigmatocystin + S-adenosyl-L-homocysteine  (cytosol)
   Genes: AO090120000026

20. Demethylsterigmatocystin 6-O-methyltransferase, EC 2.1.1.109
   dihydrodemethylsterigmatocystin + S-adenosyl-L-methionine => dihydrosterigmatocystin + S-adenosyl-L-homocysteine  (cytosol)
   Genes: AO090020000676

21. Demethylsterigmatocystin 6-O-methyltransferase, EC 2.1.1.110
   dihydrosterigmatocystin + S-adenosyl-L-methionine => dihydro-O-methylsterigmatocystin + S-adenosyl-L-homocysteine  (cytosol)
   Genes: AO090102000368

22. O-Methylsterigmatocystin oxidoreductase, EC 1.14.1.-
   dihydro-O-methylsterigmatocystin + NADPH + oxygen => aflatoxin B2 + H2O + NADP(+)  (cytosol)
   Genes: AO090023000508

23. O-Methylsterigmatocystin oxidoreductase, EC 1.14.1.-
   dihydro-O-methylsterigmatocystin + NADPH + oxygen => aflatoxin B2 + H2O + NADP(+)  (cytosol)
   Genes: AO090038000425

24. O-Methylsterigmatocystin oxidoreductase, EC 1.14.1.-
   dihydro-O-methylsterigmatocystin + NADPH + oxygen => aflatoxin B2 + H2O + NADP(+)  (cytosol)
   Genes: AO090102000246

25. O-Methylsterigmatocystin oxidoreductase, EC 1.14.1.-
   dihydro-O-methylsterigmatocystin + NADPH + oxygen => aflatoxin B2 + H2O + NADP(+)  (cytosol)
   Genes: AO090005001159

26. O-Methylsterigmatocystin oxidoreductase, EC 1.14.1.-
   dihydro-O-methylsterigmatocystin + NADPH + oxygen => aflatoxin B2 + H2O + NADP(+)  (cytosol)
   Genes: AO090005000103

27. O-Methylsterigmatocystin oxidoreductase, EC 1.14.1.-
   dihydro-O-methylsterigmatocystin + NADPH + oxygen => aflatoxin G2 + H2O + NADP(+)  (cytosol)
   Genes: AO090023000508

28. O-Methylsterigmatocystin oxidoreductase, EC 1.14.1.-
   dihydro-O-methylsterigmatocystin + NADPH + oxygen => aflatoxin G2 + H2O + NADP(+)  (cytosol)
   Genes: AO090038000425

29. O-Methylsterigmatocystin oxidoreductase, EC 1.14.1.-
   dihydro-O-methylsterigmatocystin + NADPH + oxygen => aflatoxin G2 + H2O + NADP(+)  (cytosol)
   Genes: AO090102000246

30. O-Methylsterigmatocystin oxidoreductase, EC 1.14.1.-
   dihydro-O-methylsterigmatocystin + NADPH + oxygen => aflatoxin G2 + H2O + NADP(+)  (cytosol)
   Genes: AO090005001159

31. O-Methylsterigmatocystin oxidoreductase, EC 1.14.1.-
   dihydro-O-methylsterigmatocystin + NADPH + oxygen => aflatoxin G2 + H2O + NADP(+)  (cytosol)
   Genes: AO090005000103

32. Demethylsterigmatocystin 6-O-methyltransferase, EC 2.1.1.110
   dihydrosterigmatocystin + S-adenosyl-L-methionine => dihydro-O-methylsterigmatocystin + S-adenosyl-L-homocysteine  (cytosol)
   Genes: AO090120000026

33. Versicolorin B synthase
   versiconal => H2O + versicolorin B  (cytosol)
   Genes: AO090012000084

34. Sterigmatocystin biosynthesis P450 monooxygenase
   NAD(+) + versicolorin B => NADH + versicolorin A  (cytosol)
   Genes: AO090023000896

35. 1,3,6,8-tetrahydroxynaphthalene reductase, EC 1.1.-.-
   NADPH + versicolorin A => 6-demethylsterigmatocystin + H2O + NADP(+)  (cytosol)
   Genes: AO090003001442

36. Sterigmatocystin biosynthesis P450 monooxygenase, EC 1.1.-.-
   NADPH + versicolorin A => 6-demethylsterigmatocystin + H2O + NADP(+)  (cytosol)
   Genes: AO090026000013

37. 1,3,6,8-tetrahydroxynaphthalene reductase, EC 1.1.-.-
   NADPH + versicolorin B => dihydrodemethylsterigmatocystin + H2O + NADP(+)  (cytosol)
   Genes: AO090003001442

38. Sterigmatocystin biosynthesis P450 monooxygenase, EC 1.1.-.-
   NADPH + versicolorin B => dihydrodemethylsterigmatocystin + H2O + NADP(+)  (cytosol)
   Genes: AO090026000013

39. cytochrome P450 monooxygenase, EC 1.14.-.-
   averantin + NADPH + oxygen => H2O + 5-hydroxyaverantin + NADP(+)  (cytosol)
   Genes: AO090005001530

40. Sterigmatocystin biosynthesis monooxygenase, EC 1.14.-.-
   averantin + NADPH + oxygen => H2O + 5-hydroxyaverantin + NADP(+)  (cytosol)
   Genes: AO090023000806

41. Sterigmatocystin biosynthesis P450 monooxygenase, EC 1.14.-.-
   averantin + NADPH + oxygen => H2O + 5-hydroxyaverantin + NADP(+)  (cytosol)
   Genes: AO090026000130

42. Norsolorinic acid reductase, EC 1.1.1.-
   NADPH + norsolorinic acid => averantin + NADP(+)  (cytosol)
   Genes: AO090120000021

43. Norsolorinic acid reductase, EC 1.1.1.-
   NADPH + norsolorinic acid => averantin + NADP(+)  (cytosol)
   Genes: AO090005001092

44. Fatty acid synthase
   acetyl-CoA + 9 malonyl-CoA + oxygen => norsolorinic acid  (cytosol)
   Genes: AO090009000600

45. Polyketide syntase
   acetyl-CoA + 9 malonyl-CoA + oxygen => norsolorinic acid  (cytosol)
   Genes: AO090005001084